Organism: Agrococcus pavilionensis RW1. Proteins placed by automatic annotation (unreviewed entries).

Sub-pathway: N(2)-acetyl-L-ornithine from L-glutamate
Step 1 of 4: amino-acid N-acetyltransferase (EC 2.3.1.1); glutamate N-acetyltransferase (EC 2.3.1.35). Genes: argJ (L332_00395, U1MM28)
  L-glutamate + acetyl-CoA = N-acetyl-L-glutamate + CoA + H(+) [RHEA:24292]
  N(2)-acetyl-L-ornithine + L-glutamate = N-acetyl-L-glutamate + L-ornithine [RHEA:15349]
Step 2 of 4: acetylglutamate kinase (EC 2.7.2.8). Genes: argB (L332_00400, U1LLY4)
  N-acetyl-L-glutamate + ATP = N-acetyl-L-glutamyl 5-phosphate + ADP [RHEA:14629]
Step 3 of 4: N-acetyl-gamma-glutamyl-phosphate reductase (EC 1.2.1.38). Genes: argC (L332_00390, U1MQJ0)
  N-acetyl-L-glutamate 5-semialdehyde + phosphate + NADP(+) = N-acetyl-L-glutamyl 5-phosphate + NADPH + H(+) [RHEA:21588]

Sub-pathway: carbamoyl phosphate from bicarbonate
Step 1 of 1: carbamoyl-phosphate synthase (glutamine-hydrolyzing) (EC 6.3.5.5). Genes: carA (L332_14200, U1MUE9)
  hydrogencarbonate + L-glutamine + 2 ATP + H2O = carbamoyl phosphate + L-glutamate + 2 ADP + phosphate + 2 H(+) [RHEA:18633]
  L-glutamine + H2O = L-glutamate + NH4(+) [RHEA:15889]
Step 1 of 1: carbamoyl-phosphate synthase (glutamine-hydrolyzing) (EC 6.3.5.5); carbamoyl-phosphate synthase (ammonia) (EC 6.3.4.16). Genes: carB (L332_14195, U1MYG7)
  hydrogencarbonate + L-glutamine + 2 ATP + H2O = carbamoyl phosphate + L-glutamate + 2 ADP + phosphate + 2 H(+) [RHEA:18633]
  hydrogencarbonate + NH4(+) + 2 ATP = carbamoyl phosphate + 2 ADP + phosphate + 2 H(+) [RHEA:18029]

Sub-pathway: L-arginine from L-ornithine and carbamoyl phosphate
Step 2 of 3: argininosuccinate synthase (EC 6.3.4.5). Genes: argG (L332_08450, U1LPX3)
  L-citrulline + L-aspartate + ATP = 2-(N(omega)-L-arginino)succinate + AMP + diphosphate + H(+) [RHEA:10932]
Step 3 of 3: argininosuccinate lyase (EC 4.3.2.1). Genes: argH (L332_00410, U1LKW1)
  2-(N(omega)-L-arginino)succinate = fumarate + L-arginine [RHEA:24020]

Pathway: L-arginine biosynthesis (amino-acid biosynthesis) in Agrococcus pavilionensis RW1.
